Organism: Pseudomonas thivervalensis. Proteins placed by automatic annotation (unreviewed entries).

Sub-pathway: L-leucine from 3-methyl-2-oxobutanoate
Step 1 of 4: 2-isopropylmalate synthase (EC 2.3.3.13). Genes: leuA (CEQ51_15220, A0A176NJI5)
  3-methyl-2-oxobutanoate + acetyl-CoA + H2O = (2S)-2-isopropylmalate + CoA + H(+) [RHEA:21524]
Step 2 of 4: 3-isopropylmalate dehydratase (EC 4.2.1.33). Genes: leuD (CEQ51_00400, A0A176NU10), leuC (CEQ51_00395, A0A176NU55)
  (2R,3S)-3-isopropylmalate = (2S)-2-isopropylmalate [RHEA:32287]
Step 3 of 4: 3-isopropylmalate dehydrogenase (EC 1.1.1.85). Genes: leuB (CEQ51_00410, A0A176NTW1)
  (2R,3S)-3-isopropylmalate + NAD(+) = 4-methyl-2-oxopentanoate + CO2 + NADH [RHEA:32271]
Step 4 of 4: branched-chain-amino-acid transaminase (EC 2.6.1.42). Genes: CEQ51_02040 (A0A176NTV3)
  L-isoleucine + 2-oxoglutarate = (S)-3-methyl-2-oxopentanoate + L-glutamate [RHEA:24801]
  L-valine + 2-oxoglutarate = 3-methyl-2-oxobutanoate + L-glutamate [RHEA:24813]
  L-leucine + 2-oxoglutarate = 4-methyl-2-oxopentanoate + L-glutamate [RHEA:18321]

Pathway: L-leucine biosynthesis (amino-acid biosynthesis) in Pseudomonas thivervalensis.
